Carbohydrate-active enzymes of one genome, by CAZy family (locus or protein name [GenBank protein]).
Glycoside Hydrolases (GH) in 17 proteins; GlycosylTransferases (GT) in 26 proteins; Carbohydrate Esterases (CE) in 2 proteins; Carbohydrate-Binding Modules (CBM) in 4 proteins

GH1 (2): LE165_06230 [UZW91521.1]; LE165_04080 (LacG) [UZW91569.1]
GH13 (2): LE165_01245 [UZW91551.1]; LE165_08730 (TreC) [UZW89697.1]
GH20 (1): LE165_08065 [UZW89576.1]
GH25 (1): LE165_08450 [UZW89648.1]
GH32 (2): LE165_08330 [UZW89624.1]; LE165_03355 [UZW90995.1]
GH73 (6): LE165_07545 [UZW89486.1]; LE165_02475 [UZW90863.1]; LE165_11735 [UZW90241.1]; LE165_06570 [UZW89303.1]; LE165_09725 [UZW89864.1]; LE165_04535 [UZW91205.1]
GH170 (1): LE165_04570 [UZW91212.1]
GHnc (2): LE165_03625 [UZW91042.1]; LE165_06025 [UZW91480.1]
GT2 (8): LE165_07150 [UZW89414.1]; LE165_08070 (PgaC) [UZW89577.1]; LE165_09320 [UZW89788.1]; LE165_10030 [UZW89915.1]; LE165_06180 [UZW91511.1]; LE165_10305 [UZW89967.1]; LE165_06175 [UZW91510.1]; LE165_10005 [UZW89910.1]
GT4 (9): LE165_04785 [UZW91254.1]; LE165_01040 (BshA) [UZW90589.1]; LE165_12690 (GtfA) [UZW91664.1]; LE165_05565 [UZW91395.1]; LE165_10025 [UZW89914.1]; LE165_06460 [UZW89283.1]; LE165_05980 [UZW91472.1]; LE165_06475 [UZW89286.1]; LE165_07890 [UZW89546.1]
GT8 (1): LE165_12685 (GtfB) [UZW91663.1]
GT26 (1): LE165_09975 [UZW89907.1]
GT28 (2): LE165_00725 [UZW90529.1]; LE165_11590 [UZW90215.1]
GT51 (3): LE165_02270 [UZW90824.1]; LE165_02985 (SgtB) [UZW90923.1]; LE165_01000 [UZW90581.1]
GT119 (2): LE165_12050 [UZW90301.1]; LE165_03570 [UZW91031.1]
CE4 (1): LE165_08085 (IcaB) [UZW89580.1]
CE9 (1): LE165_06765 (NagA) [UZW89341.1]
CBM50 (2): LE165_01145 (EbpS) [UZW91550.1]; LE165_10575 [UZW90017.1]
CBM50+CBM50 (1): LE165_10125 [UZW89934.1]
CBM50+CBM50+CBM50 (1): LE165_08680 [UZW89691.1]

Name of this entry: Staphylococcus lugdunensis RMLUG2.